MapMan bin: Coenzyme metabolism > tetrahydrofolate metabolism > tetrahydrofolate (THF) interconversions > bifunctional 5,10-methylene-THF dehydrogenase and 5,10-methenyl-THF cyclohydrolase
Species: Chenopodium quinoa
Database: MapMan bin assignment (PLAZA 5.0)
Identifier: 7.5.7.2
Parent bin: Coenzyme metabolism > tetrahydrofolate metabolism > tetrahydrofolate (THF) interconversions

Genes assigned to this bin (13):
- AUR62009575
- LOC110688680 (bifunctional protein FolD 1, mitochondrial-like)
- LOC110685331 (bifunctional protein FolD 4, chloroplastic-like)
- LOC110685326 (bifunctional protein FolD 4, chloroplastic-like)
- LOC110714021 (bifunctional protein FolD 4, chloroplastic-like)
- AUR62035410
- LOC110684058 (bifunctional protein FolD 2-like)
- LOC110725032 (bifunctional protein FolD 4, chloroplastic-like)
- LOC110688419 (bifunctional protein FolD 2-like)
- LOC110730177 (bifunctional protein FolD 2-like)
- AUR62001786
- LOC110732551 (bifunctional protein FolD 2)
- AUR62035409
